Organism: Cyanidioschyzon merolae
Source: MapMan bin assignment (Mercator4 X4, Ensembl Plants 39)

Hibernation-promoting factor (1):
- CYME_CMQ241C (probable plastid-specific ribosomal protein PSRP-1 precursor)

MapMan bin: Protein biosynthesis > organelle translation machineries > plastidial ribosome > plastidial ribosome-associated proteins
Identifier: 17.6.2.3
Parent bin: Protein biosynthesis > organelle translation machineries > plastidial ribosome
Child terms with annotated genes: Protein biosynthesis > organelle translation machineries > plastidial ribosome > plastidial ribosome-associated proteins > hibernation-promoting factor (PSRP1) (1)
